Organism: Microlunatus parietis. Proteins placed by automatic annotation (unreviewed entries).

Other members. Genes: pafA (BKA15_000934, A0A7Y9I3J3)

Pathway: protein pupylation (protein modification) in Microlunatus parietis.
